Organism: Xylaria flabelliformis. Proteins placed by automatic annotation (unreviewed entries).

Sub-pathway: L-homoserine from L-aspartate
Step 2 of 3: aspartate-semialdehyde dehydrogenase (EC 1.2.1.11). Genes: FHL15_008185 (A0A553HSP5)
  L-aspartate 4-semialdehyde + phosphate + NADP(+) = 4-phospho-L-aspartate + NADPH + H(+) [RHEA:24284]
Step 3 of 3: homoserine dehydrogenase (EC 1.1.1.3). Genes: FHL15_004861 (A0A553I2G7)
  L-homoserine + NADP(+) = L-aspartate 4-semialdehyde + NADPH + H(+) [RHEA:15761]

Not placed at a step:
Other members. Genes: FHL15_006435 (A0A553HXT1)

Pathway: L-methionine biosynthesis via de novo pathway (amino-acid biosynthesis) in Xylaria flabelliformis.
